Organism: Nocardioides JS614, genome GCF_000015265.1 (Actinomycetota); 6 of 6 orthologous groups of one pathway present.

- GdhA, Glutamate dehydrogenase (COG0334; EC 1.4.1.2;EC 1.4.1.4): NOCA_RS09800 (WP_041547326.1, 438 aa), NOCA_RS23310 (WP_011757739.1, 363 aa)
  L-glutamate + NAD(+) + H2O = 2-oxoglutarate + NH4(+) + NADH + H(+); L-glutamate + NADP(+) + H2O = 2-oxoglutarate + NH4(+) + NADPH + H(+)
- GlnA, Glutamine synthetase (COG0174; EC 6.3.1.2): NOCA_RS05620 (WP_011754302.1, 497 aa), NOCA_RS11820 (WP_041546496.1, 445 aa), NOCA_RS13085 (WP_011755742.1, 474 aa), NOCA_RS14585 (WP_011756031.1, 464 aa)
  L-glutamate + NH4(+) + ATP = L-glutamine + ADP + phosphate + H(+)
- GltB1, Glutamate synthase domain 1 (COG0067; EC 1.4.1.13): NOCA_RS16795 (WP_011756458.1, 1519 aa)
  2 L-glutamate + NADP(+) = L-glutamine + 2-oxoglutarate + NADPH + H(+)
- GltB2, Glutamate synthase domain 2 (COG0069; EC 1.4.1.13): NOCA_RS02810 (WP_011753775.1, 539 aa), NOCA_RS16795 (WP_011756458.1, 1519 aa)
  2 L-glutamate + NADP(+) = L-glutamine + 2-oxoglutarate + NADPH + H(+)
- GltB3, Glutamate synthase domain 3 (COG0070; EC 1.4.1.13): NOCA_RS16795 (WP_011756458.1, 1519 aa)
  2 L-glutamate + NADP(+) = L-glutamine + 2-oxoglutarate + NADPH + H(+)
- GltD, NADPH-dependent glutamate synthase small chain (COG0493; EC 1.4.1.13): NOCA_RS01815 (WP_011753581.1, 488 aa), NOCA_RS04615 (WP_011754110.1, 544 aa), NOCA_RS13400 (WP_011755805.1, 544 aa), NOCA_RS16790 (WP_011756457.1, 493 aa), NOCA_RS24630 (WP_011758000.1, 668 aa)
  2 L-glutamate + NADP(+) = L-glutamine + 2-oxoglutarate + NADPH + H(+)

Pathway or system: Glutamine biosynthesis.
